Pathway: Styrene degradation - Mycobacteroides immunogenum
KEGG pathway miz00643
Organism: Mycobacteroides immunogenum (Prokaryotes > Bacteria > Actinomycetota > Mycobacteroides)
Genes are placed on KEGG's reference pathway by orthology. The organism may not use every step.
Class: Metabolism > Xenobiotics biodegradation and metabolism

[Reactions]
Acrylamide => Acrylic acid. Acrylic acid + Ammonia <=> Acrylamide + H2O (R05551, EC 3.5.1.4). Catalysed by amidase: BAB75_03235, BAB75_04255, BAB75_05345, BAB75_07290, BAB75_09050, BAB75_11690.
3-Vinylcatechol => 2-Hydroxy-6-oxoocta-2,4,7-trienoate. 3-Vinylcatechol + Oxygen <=> 2-Hydroxy-6-oxoocta-2,4,7-trienoate (R05404, EC 1.13.11.2). Catalysed by catechol 2,3-dioxygenase: BAB75_22750.
2-Phenylacetamide => Phenylacetic acid. 2-Phenylacetamide + H2O <=> Phenylacetic acid + Ammonia (R02540, EC 3.5.1.4). Catalysed by amidase: BAB75_03235, BAB75_04255, BAB75_05345, BAB75_07290, BAB75_09050, BAB75_11690.
